D-alanine biosynthesis in Pseudohaemophilus paraphrohaemolyticus

Class: Amino-acid biosynthesis. Proteins placed by automatic annotation (unreviewed entries).

Sub-pathway: D-alanine from L-alanine
Step 1 of 1: alanine racemase (EC 5.1.1.1). Genes: alr (DPV92_08220, A0A369ZLL7)
  L-alanine = D-alanine [RHEA:20249]
